Target: Lancl2
Organism: Rattus norvegicus (translated from human by orthology)
Evidence: text mining, prediction, high-throughput screens or automatic expansion of pathway diagrams; not curated as such by hand
Identifier: F7EU69

Text-mined or predicted regulation:
Transcription factors without a cited paper, each regulates transcription of Lancl2: A0A8I5ZMQ8, E2f4, Egr1, Esr1, Ets1, Fos, Foxa1, Gata2, Gata3, Mitf, Zfp263 [PAZAR, DoRothEA confidence D]; A6IHU9 [HOCOMOCO, JASPAR, PAZAR, DoRothEA confidence C]; Ascl1 [ReMap, DoRothEA confidence D]